Organism: Desulfallas thermosapovorans DSM 6562. Proteins placed by automatic annotation (unreviewed entries).

Sub-pathway: sulfite from sulfate
Step 1 of 3: sulfate adenylyltransferase (EC 2.7.7.4). Genes: sat (LX24_01353, A0A5S4ZT69)
  sulfate + ATP + H(+) = adenosine 5'-phosphosulfate + diphosphate [RHEA:18133]

Pathway: hydrogen sulfide biosynthesis (sulfur metabolism) in Desulfallas thermosapovorans DSM 6562.
